Myo1g
Organism: Mus musculus (translated from human by orthology)
Evidence: text mining, prediction, high-throughput screens or automatic expansion of pathway diagrams; not curated as such by hand
Identifier: Q5SUA5
Protein name: Unconventional myosin-Ig

Text-mined or predicted regulation:
1. Transcription factors without a cited paper, each regulates transcription of Myo1g: Cebpb, Ep300, Jund, Tfap2c [ENCODE-distal]; Ctcf, E2f1, Egr1, Ets1, Hnf4a, Stat1, Tal1, Znf263 [PAZAR, DoRothEA confidence D]; Ebf1 [ENCODE-proximal]; Maf, Mef2c, Relb [ReMap, DoRothEA confidence D]